# Cytoskeleton organisation > actin and tubulin folding > post-CCT Tubulin folding pathway

Organism: Cucumis sativus
Source: MapMan bin assignment (MapMan store resource 536)

Cytoskeleton organisation > actin and tubulin folding > post-CCT Tubulin folding pathway > TFC tubulin folding cofactors (8):
csav3_1g044090, csav3_4g004590, csav3_4g027840, csav3_6g006310, csav3_6g006410, csav3_ung120970, csav3_ung160200, csav3_ung223580

Cytoskeleton organisation > actin and tubulin folding > post-CCT Tubulin folding pathway > tubulin folding cofactor (ARL2) (1):
- csav3_6g046260

Identifier: 20.3.3
Parent bin: Cytoskeleton organisation > actin and tubulin folding
Child terms with annotated genes: Cytoskeleton organisation > actin and tubulin folding > post-CCT Tubulin folding pathway > TFC tubulin folding cofactors (8); Cytoskeleton organisation > actin and tubulin folding > post-CCT Tubulin folding pathway > tubulin folding cofactor (ARL2) (1)
